Organism: Aquilegia coerulea
Source: PlantRegMap (part 3 of 4)
Method: promoter scan with the factor's binding motif, no further support

Genes with the motif in their promoter, continued:
Aqcoe6G059500, Aqcoe3G342400, Aqcoe1G010400, Aqcoe7G406700, Aqcoe2G016400, Aqcoe4G293100, Aqcoe4G290700, Aqcoe5G036500, Aqcoe6G008300, Aqcoe3G021300, Aqcoe3G311300, Aqcoe5G202400, Aqcoe4G014000, Aqcoe2G041700, Aqcoe4G264400, Aqcoe6G108200, Aqcoe1G486200, Aqcoe5G376700, Aqcoe3G261800, Aqcoe2G227700, Aqcoe2G273000, Aqcoe4G007500, Aqcoe5G082900, Aqcoe3G326100, Aqcoe1G003100,
Aqcoe2G304100, Aqcoe3G252900, Aqcoe6G007900, Aqcoe7G192400, Aqcoe6G108300, Aqcoe5G406300, Aqcoe2G432500, Aqcoe6G003500, Aqcoe6G122400, Aqcoe5G064100, Aqcoe2G244500, Aqcoe6G214400, Aqcoe1G168000, Aqcoe5G384800, Aqcoe7G135400, Aqcoe0014s0009, Aqcoe4G187900, Aqcoe3G254100, Aqcoe4G187800, Aqcoe1G340000, Aqcoe4G255300, Aqcoe2G360700, Aqcoe6G300000, Aqcoe4G000300, Aqcoe7G165300,
Aqcoe5G134600, Aqcoe5G230400, Aqcoe1G433600, Aqcoe1G026800, Aqcoe6G202000, Aqcoe2G034900, Aqcoe7G299500, Aqcoe3G305100, Aqcoe5G082800, Aqcoe1G219100, Aqcoe3G118900, Aqcoe2G062200, Aqcoe5G006400, Aqcoe0020s0004, Aqcoe5G044300, Aqcoe5G006500, Aqcoe5G217400, Aqcoe3G195000, Aqcoe7G372400, Aqcoe2G032700, Aqcoe7G035300, Aqcoe1G115400, Aqcoe6G147100, Aqcoe7G351400, Aqcoe1G061900,
Aqcoe6G061600, Aqcoe1G007000, Aqcoe3G289100, Aqcoe6G038800, Aqcoe3G073100, Aqcoe1G384400, Aqcoe6G293200, Aqcoe4G211900, Aqcoe1G032400, Aqcoe7G245300, Aqcoe1G315700, Aqcoe5G375200, Aqcoe4G112100, Aqcoe2G010800, Aqcoe1G129800, Aqcoe2G054500, Aqcoe5G001500, Aqcoe5G042200, Aqcoe7G409100, Aqcoe4G182400, Aqcoe3G203100, Aqcoe2G406900, Aqcoe3G300100, Aqcoe3G309300, Aqcoe2G255900,
Aqcoe5G354500, Aqcoe2G213500, Aqcoe3G279200, Aqcoe3G083800, Aqcoe5G352900, Aqcoe7G207100, Aqcoe2G289500, Aqcoe5G148000, Aqcoe6G279300, Aqcoe0056s0001, Aqcoe3G307700, Aqcoe5G324700, Aqcoe6G080600, Aqcoe5G010200, Aqcoe3G429800, Aqcoe4G185000, Aqcoe1G274200, Aqcoe6G291200, Aqcoe5G008600, Aqcoe2G313200, Aqcoe4G104800, Aqcoe7G367600, Aqcoe5G123300, Aqcoe2G201700, Aqcoe3G209500,
Aqcoe7G066100, Aqcoe5G014400, Aqcoe5G223300, Aqcoe1G095000, Aqcoe5G350100, Aqcoe7G322400, Aqcoe5G312800, Aqcoe7G116400, Aqcoe4G215500, Aqcoe2G074000, Aqcoe7G266800, Aqcoe7G143700, Aqcoe3G216100, Aqcoe5G374200, Aqcoe2G034500, Aqcoe5G279600, Aqcoe2G115300, Aqcoe2G050200, Aqcoe6G291500, Aqcoe1G492400, Aqcoe6G100200, Aqcoe3G048700, Aqcoe2G243900, Aqcoe3G228900, Aqcoe5G240400,
Aqcoe7G384600, Aqcoe6G030600, Aqcoe3G443300, Aqcoe2G359800, Aqcoe2G292100, Aqcoe2G074700, Aqcoe7G251700, Aqcoe4G219100, Aqcoe4G301300, Aqcoe7G413100, Aqcoe6G285400, Aqcoe1G418700, Aqcoe4G252600, Aqcoe4G090000, Aqcoe7G340500, Aqcoe2G125500, Aqcoe2G107300, Aqcoe5G197900, Aqcoe4G194400, Aqcoe2G178900, Aqcoe4G153800, Aqcoe5G303200, Aqcoe3G137100, Aqcoe5G298700, Aqcoe6G226300,
Aqcoe3G044800, Aqcoe0086s0005, Aqcoe0016s0007, Aqcoe7G170800, Aqcoe1G123200, Aqcoe2G337200, Aqcoe7G375200, Aqcoe1G368600, Aqcoe3G356100, Aqcoe3G176700, Aqcoe7G090300, Aqcoe5G043500, Aqcoe6G268400, Aqcoe1G210600, Aqcoe7G033000, Aqcoe6G299100, Aqcoe2G077400, Aqcoe5G424700, Aqcoe6G108800, Aqcoe7G147500, Aqcoe7G339200, Aqcoe6G289100, Aqcoe5G064400, Aqcoe3G396700, Aqcoe4G022600,
Aqcoe7G394900, Aqcoe6G216000, Aqcoe2G305300, Aqcoe5G337700, Aqcoe5G327900, Aqcoe1G473600, Aqcoe5G378200, Aqcoe5G040300, Aqcoe7G037200, Aqcoe2G285600, Aqcoe1G258300, Aqcoe6G321600, Aqcoe1G409800, Aqcoe1G157400, Aqcoe7G307100, Aqcoe6G267200, Aqcoe7G060400, Aqcoe2G289300, Aqcoe7G364300, Aqcoe2G086000, Aqcoe5G226600, Aqcoe2G385100, Aqcoe3G390900, Aqcoe1G273900, Aqcoe3G222900,
Aqcoe1G104300, Aqcoe5G024400, Aqcoe7G300700, Aqcoe6G276100, Aqcoe6G034500, Aqcoe7G036500, Aqcoe3G048000, Aqcoe1638s0001, Aqcoe0017s0009, Aqcoe4G229200, Aqcoe5G455600, Aqcoe7G184100, Aqcoe7G408800, Aqcoe7G023400, Aqcoe6G104200, Aqcoe2G429200, Aqcoe2G428700, Aqcoe1G323600, Aqcoe1G395100, Aqcoe7G399700, Aqcoe5G164000, Aqcoe6G015500, Aqcoe5G305700, Aqcoe5G363900, Aqcoe4G298500,
Aqcoe3G397600, Aqcoe3G076000, Aqcoe2G265700, Aqcoe1G076600, Aqcoe1G156700, Aqcoe7G324500, Aqcoe3G143400, Aqcoe5G016600, Aqcoe4G146000, Aqcoe3G376200, Aqcoe7G279700, Aqcoe4G102800, Aqcoe6G006500, Aqcoe6G239300, Aqcoe5G153700, Aqcoe2G338300, Aqcoe1G347700, Aqcoe5G159700, Aqcoe7G100600, Aqcoe7G254600, Aqcoe7G020500, Aqcoe1G436300, Aqcoe2G325300, Aqcoe2G032800, Aqcoe7G070000,
Aqcoe6G320000, Aqcoe6G305600, Aqcoe2G111200, Aqcoe5G190600, Aqcoe3G138400, Aqcoe2G336600, Aqcoe7G090900, Aqcoe3G186100, Aqcoe2G054100, Aqcoe6G162400, Aqcoe1G238900, Aqcoe1G229800, Aqcoe6G288300, Aqcoe5G159500, Aqcoe3G036200, Aqcoe7G100000, Aqcoe1G120300, Aqcoe6G004400, Aqcoe6G082900, Aqcoe6G047500, Aqcoe6G176600, Aqcoe5G076400, Aqcoe7G319300, Aqcoe3G362400, Aqcoe7G019700,
Aqcoe3G261900, Aqcoe2G317400, Aqcoe7G437400, Aqcoe1G005200, Aqcoe1G010300, Aqcoe6G100300, Aqcoe5G414000, Aqcoe6G025900, Aqcoe6G082700, Aqcoe2G269100, Aqcoe1G329000, Aqcoe1G129100, Aqcoe3G008300, Aqcoe5G118300, Aqcoe5G437100, Aqcoe4G151500, Aqcoe4G261200, Aqcoe5G133500, Aqcoe1G409300, Aqcoe3G295800, Aqcoe6G329100, Aqcoe3G359200, Aqcoe5G322900, Aqcoe5G246600, Aqcoe1G437500,
Aqcoe3G018000, Aqcoe3G380800, Aqcoe2G187700, Aqcoe5G286800, Aqcoe7G270500, Aqcoe5G102200, Aqcoe1G426200, Aqcoe7G165200, Aqcoe4G085300, Aqcoe1G170200, Aqcoe6G253900, Aqcoe6G326000, Aqcoe5G201800, Aqcoe7G152700, Aqcoe5G126200, Aqcoe1G045200, Aqcoe1G289700, Aqcoe1G354500, Aqcoe7G215100, Aqcoe3G190000, Aqcoe7G020000, Aqcoe4G305700, Aqcoe5G066500, Aqcoe6G185600, Aqcoe1G173800,
Aqcoe3G247400, Aqcoe1G201300, Aqcoe2G024000, Aqcoe5G016400, Aqcoe7G071900, Aqcoe1G414000, Aqcoe6G137000, Aqcoe3G258900, Aqcoe6G002300, Aqcoe3G314800, Aqcoe5G472300, Aqcoe7G358800, Aqcoe5G293900, Aqcoe3G392000, Aqcoe1G433800, Aqcoe7G265000, Aqcoe1G455900, Aqcoe4G200400, Aqcoe5G314900, Aqcoe3G053300, Aqcoe5G430600, Aqcoe0015s0002, Aqcoe3G251200, Aqcoe7G181100, Aqcoe3G311600,
Aqcoe5G378700, Aqcoe2G403500, Aqcoe6G223600, Aqcoe2G425600, Aqcoe7G359300, Aqcoe7G252700, Aqcoe5G001200, Aqcoe5G361900, Aqcoe5G244000, Aqcoe4G007700, Aqcoe2G224200, Aqcoe2G093100, Aqcoe6G170000, Aqcoe6G291300, Aqcoe1G213300, Aqcoe5G224500, Aqcoe1G467500, Aqcoe6G126200, Aqcoe7G156200, Aqcoe4G003900, Aqcoe1G372300, Aqcoe4G080200, Aqcoe1G148600, Aqcoe7G007600, Aqcoe6G277000,
Aqcoe4G118600, Aqcoe2G155100, Aqcoe5G368800, Aqcoe1G323800, Aqcoe3G065500, Aqcoe1G157200, Aqcoe3G357400, Aqcoe3G302500, Aqcoe7G411900, Aqcoe5G119100, Aqcoe7G393400, Aqcoe2G006200, Aqcoe3G344900, Aqcoe5G463300, Aqcoe2G167100, Aqcoe7G051600, Aqcoe2G198700, Aqcoe7G160700, Aqcoe2G156400, Aqcoe5G170800, Aqcoe1G246900, Aqcoe3G047000, Aqcoe1G254900, Aqcoe2G340600, Aqcoe7G386100,
Aqcoe7G382000, Aqcoe2G339000, Aqcoe1G483300, Aqcoe2G269500, Aqcoe7G196000, Aqcoe7G358600, Aqcoe4G090100, Aqcoe7G250700, Aqcoe0079s0003, Aqcoe3G108200, Aqcoe5G428700, Aqcoe4G175500, Aqcoe1G181000, Aqcoe2G000900, Aqcoe3G195800, Aqcoe3G310200, Aqcoe7G342400, Aqcoe5G253900, Aqcoe3G419600, Aqcoe3G136800, Aqcoe5G474800, Aqcoe2G002400, Aqcoe3G439000, Aqcoe7G291800, Aqcoe2G213200,
Aqcoe7G387100, Aqcoe6G210000, Aqcoe5G348600, Aqcoe4G276300, Aqcoe6G256300, Aqcoe0018s0005, Aqcoe7G365700, Aqcoe3G088000, Aqcoe7G267300, Aqcoe5G408800, Aqcoe2G310500, Aqcoe6G263600, Aqcoe5G305600, Aqcoe1G354900, Aqcoe5G383000, Aqcoe2G423000, Aqcoe3G429100, Aqcoe7G112600, Aqcoe4G154200, Aqcoe6G038600, Aqcoe7G247300, Aqcoe7G239500, Aqcoe5G375500, Aqcoe3G207400, Aqcoe4G065500,
Aqcoe3G302800, Aqcoe4G295600, Aqcoe6G317400, Aqcoe7G296300, Aqcoe1G117000, Aqcoe5G092400, Aqcoe1G483200, Aqcoe7G156900, Aqcoe2G412300, Aqcoe4G125700, Aqcoe2G159900, Aqcoe3G234900, Aqcoe1G153900, Aqcoe7G273600, Aqcoe1G160500, Aqcoe0012s0002, Aqcoe1G199400, Aqcoe5G356000, Aqcoe2G088900, Aqcoe7G100900, Aqcoe2G438400, Aqcoe3G120800, Aqcoe7G340300, Aqcoe1G173300, Aqcoe5G395300,
Aqcoe5G410500, Aqcoe7G342500, Aqcoe4G307000, Aqcoe3G332300, Aqcoe2G086700, Aqcoe6G245900, Aqcoe6G064800, Aqcoe5G015300, Aqcoe7G124300, Aqcoe5G044900, Aqcoe4G192400, Aqcoe3G211400, Aqcoe7G291000, Aqcoe1G355700, Aqcoe1G022900, Aqcoe1G446600, Aqcoe4G223300, Aqcoe7G415000, Aqcoe4G212700, Aqcoe7G136600, Aqcoe4G071500, Aqcoe5G435100, Aqcoe7G239000, Aqcoe3G431500, Aqcoe3G197500,
Aqcoe7G288300, Aqcoe7G102700, Aqcoe1G440100, Aqcoe1G160800, Aqcoe7G140900, Aqcoe7G123800, Aqcoe7G310100, Aqcoe7G193400, Aqcoe3G211100, Aqcoe3G415800, Aqcoe7G033900, Aqcoe2G423900, Aqcoe1G192500, Aqcoe6G221400, Aqcoe7G380200, Aqcoe6G057600, Aqcoe7G044500, Aqcoe4G306800, Aqcoe3G317700, Aqcoe4G199200, Aqcoe5G277100, Aqcoe1G474000, Aqcoe5G008100, Aqcoe5G234500, Aqcoe5G101900,
Aqcoe5G339400, Aqcoe4G014400, Aqcoe5G174500, Aqcoe2G051900, Aqcoe2G168600, Aqcoe2G323100, Aqcoe3G287100, Aqcoe3G053000, Aqcoe1G068300, Aqcoe2G050700, Aqcoe2G049600, Aqcoe5G029100, Aqcoe2G330500, Aqcoe6G279700, Aqcoe2G317900, Aqcoe5G331100, Aqcoe3G208300, Aqcoe3G033100, Aqcoe3G066200, Aqcoe3G393000, Aqcoe5G416200, Aqcoe3G046200, Aqcoe4G153200, Aqcoe2G141200, Aqcoe1G265800,
Aqcoe7G198100, Aqcoe4G098800, Aqcoe7G021800, Aqcoe3G145300, Aqcoe5G314400, Aqcoe3G007500, Aqcoe6G188700, Aqcoe5G256600, Aqcoe1G397200, Aqcoe2G337900, Aqcoe3G216600, Aqcoe7G227600, Aqcoe3G116500, Aqcoe7G231500, Aqcoe2G262500, Aqcoe3G237400, Aqcoe5G146000, Aqcoe3G305000, Aqcoe5G454600, Aqcoe3G277100, Aqcoe7G346100, Aqcoe1G492600, Aqcoe3G190200, Aqcoe2G289800, Aqcoe2G072500,
Aqcoe2G407900, Aqcoe6G255200, Aqcoe7G185200, Aqcoe1G318800, Aqcoe2G429900, Aqcoe7G196200, Aqcoe4G146900, Aqcoe3G036000, Aqcoe1G146300, Aqcoe2G385200, Aqcoe4G227100, Aqcoe1G326500, Aqcoe4G138100, Aqcoe1G113800, Aqcoe1G193800, Aqcoe3G101600, Aqcoe1G127000, Aqcoe7G062300, Aqcoe2G435300, Aqcoe2G078000, Aqcoe1G458600, Aqcoe6G249900, Aqcoe3G136600, Aqcoe2G419900, Aqcoe5G005100,
Aqcoe7G203100, Aqcoe2G323200, Aqcoe1G111500, Aqcoe7G123100, Aqcoe1G331400, Aqcoe6G002400, Aqcoe6G063200, Aqcoe2G386600, Aqcoe5G471800, Aqcoe2G338400, Aqcoe0216s0001, Aqcoe1G360700, Aqcoe3G049200, Aqcoe1G314700, Aqcoe6G114100, Aqcoe7G401500, Aqcoe5G264700, Aqcoe1G450700, Aqcoe1G001400, Aqcoe4G086200, Aqcoe4G061300, Aqcoe7G409200, Aqcoe7G263700, Aqcoe3G286400, Aqcoe1G300900,
Aqcoe2G405300, Aqcoe7G091700, Aqcoe2G355700, Aqcoe7G345300, Aqcoe5G295000, Aqcoe4G244000, Aqcoe3G288500, Aqcoe4G184500, Aqcoe6G127000, Aqcoe3G059800, Aqcoe5G354800, Aqcoe5G266900, Aqcoe1G051000, Aqcoe3G214000, Aqcoe5G428400, Aqcoe1G175900, Aqcoe1G081900, Aqcoe3G373400, Aqcoe7G059000, Aqcoe7G268500, Aqcoe6G250700, Aqcoe5G180200, Aqcoe1G486400, Aqcoe5G009200, Aqcoe3G200800,
Aqcoe1G167700, Aqcoe2G300600, Aqcoe3G104400, Aqcoe2G229400, Aqcoe7G298700, Aqcoe4G270600, Aqcoe2G080400, Aqcoe5G071800, Aqcoe3G366900, Aqcoe3G396300, Aqcoe2G295800, Aqcoe5G423900, Aqcoe7G061100, Aqcoe4G038800, Aqcoe7G091400, Aqcoe1G324700, Aqcoe3G075100, Aqcoe2G157000, Aqcoe1G379400, Aqcoe5G292800, Aqcoe4G171100, Aqcoe4G163000, Aqcoe4G078600, Aqcoe2G053900, Aqcoe5G383500,
Aqcoe5G301300, Aqcoe3G001100, Aqcoe4G002200, Aqcoe4G309800, Aqcoe2G120400, Aqcoe1G424900, Aqcoe3G131900, Aqcoe2G338900, Aqcoe5G027600, Aqcoe5G333300, Aqcoe2G368900, Aqcoe7G218900, Aqcoe7G135700, Aqcoe5G272600, Aqcoe2G006100, Aqcoe2G057400, Aqcoe4G143900, Aqcoe3G247800, Aqcoe6G187700, Aqcoe1G258900, Aqcoe7G304000, Aqcoe2G166100, Aqcoe1G317300, Aqcoe2G093200, Aqcoe3G129900,
Aqcoe3G378700, Aqcoe3G344200, Aqcoe4G013300, Aqcoe7G188800, Aqcoe5G385800, Aqcoe2G036700, Aqcoe3G404900, Aqcoe1G482700, Aqcoe1G432100, Aqcoe7G100200, Aqcoe1G224100, Aqcoe0024s0005, Aqcoe4G021500, Aqcoe4G246300, Aqcoe6G210900, Aqcoe3G143900, Aqcoe5G447200, Aqcoe6G076200, Aqcoe2G107000, Aqcoe3G083000, Aqcoe5G209400, Aqcoe4G309300, Aqcoe5G312000, Aqcoe6G302700, Aqcoe1G136600,
Aqcoe4G125900, Aqcoe7G326400, Aqcoe6G217700, Aqcoe6G313900, Aqcoe2G355500, Aqcoe4G103200, Aqcoe7G306900, Aqcoe6G302800, Aqcoe4G303900, Aqcoe2G412900, Aqcoe7G427900, Aqcoe3G014000, Aqcoe3G353400, Aqcoe5G129700, Aqcoe1G489900, Aqcoe7G163200, Aqcoe2G136600, Aqcoe6G309100, Aqcoe6G147000, Aqcoe4G175400, Aqcoe5G247900, Aqcoe5G008500, Aqcoe1G278100, Aqcoe0571s0001, Aqcoe3G180700,
Aqcoe5G300700, Aqcoe4G314100, Aqcoe7G394400, Aqcoe5G369200, Aqcoe7G358700, Aqcoe5G167300, Aqcoe6G058000, Aqcoe7G159400, Aqcoe1G253900, Aqcoe5G061800, Aqcoe5G024500, Aqcoe3G279900, Aqcoe4G021900, Aqcoe1G453100, Aqcoe5G475900, Aqcoe5G309600, Aqcoe7G421900, Aqcoe1G432700, Aqcoe2G202700, Aqcoe4G083200, Aqcoe6G183300, Aqcoe1G007600, Aqcoe2G235800, Aqcoe1G468700, Aqcoe5G372200,
Aqcoe3G247700, Aqcoe3G163100, Aqcoe1G394000, Aqcoe4G059500, Aqcoe4G290000, Aqcoe5G173600, Aqcoe1G288300, Aqcoe1G013800, Aqcoe2G276700, Aqcoe5G370700, Aqcoe1G181900, Aqcoe1G378200, Aqcoe5G202800, Aqcoe3G386100, Aqcoe1G164600, Aqcoe5G364000, Aqcoe7G253000, Aqcoe7G117000, Aqcoe7G431700, Aqcoe2G009600, Aqcoe4G020500, Aqcoe2G259300, Aqcoe5G288900, Aqcoe2G157300, Aqcoe3G051800,
Aqcoe1G496100, Aqcoe6G095800, Aqcoe3G128300, Aqcoe1G166700, Aqcoe1G018300, Aqcoe2G078400, Aqcoe6G270100, Aqcoe7G386700, Aqcoe2G054000, Aqcoe7G399600, Aqcoe6G169200, Aqcoe5G385900, Aqcoe1G328900, Aqcoe4G171900, Aqcoe5G027000, Aqcoe5G371200, Aqcoe4G032700, Aqcoe7G208400, Aqcoe3G385700, Aqcoe2G103200, Aqcoe3G438000, Aqcoe4G168100, Aqcoe1G306100, Aqcoe1G074700, Aqcoe3G338900,
Aqcoe1G101600, Aqcoe6G305500, Aqcoe3G352700, Aqcoe1G299600, Aqcoe1G188100, Aqcoe3G057400, Aqcoe3G214200, Aqcoe3G140500, Aqcoe1G002900, Aqcoe5G243100, Aqcoe1G122100, Aqcoe3G341200, Aqcoe1G239400, Aqcoe2G355400, Aqcoe6G251000, Aqcoe1G371300, Aqcoe5G366100, Aqcoe0009s0026, Aqcoe1G196500, Aqcoe7G076300, Aqcoe4G179300, Aqcoe5G025800, Aqcoe3G312900, Aqcoe4G308600, Aqcoe6G011700,
Aqcoe3G313200, Aqcoe7G006500, Aqcoe1G360100, Aqcoe7G153300, Aqcoe3G226300, Aqcoe2G275200, Aqcoe2G006900, Aqcoe7G431600, Aqcoe7G171200, Aqcoe1G218200, Aqcoe6G162100, Aqcoe4G308300, Aqcoe5G274900, Aqcoe3G354700, Aqcoe6G192900, Aqcoe1G071600, Aqcoe7G259600, Aqcoe6G036900, Aqcoe5G210600, Aqcoe7G372200, Aqcoe6G032800, Aqcoe7G054500, Aqcoe7G362500, Aqcoe6G032600, Aqcoe6G028200,
Aqcoe7G026100, Aqcoe1G021500, Aqcoe2G428300, Aqcoe6G313500, Aqcoe6G096700, Aqcoe5G309800, Aqcoe3G364200, Aqcoe1G423400, Aqcoe1G227700, Aqcoe4G045200, Aqcoe1G208100, Aqcoe5G064500, Aqcoe1G327000, Aqcoe1G267000, Aqcoe6G256200, Aqcoe3G068500, Aqcoe3G041600, Aqcoe5G215900, Aqcoe2G378500, Aqcoe2G216200, Aqcoe3G181000, Aqcoe7G365400, Aqcoe5G030500, Aqcoe7G343700, Aqcoe1G323300,
Aqcoe1G307200, Aqcoe5G179400, Aqcoe7G059600, Aqcoe2G217100, Aqcoe1G393700, Aqcoe1G461600, Aqcoe3G095800, Aqcoe5G271800, Aqcoe2G199000, Aqcoe7G424200, Aqcoe1G389300, Aqcoe2G405500, Aqcoe4G042700, Aqcoe1G071500, Aqcoe6G201900, Aqcoe4G200100, Aqcoe3G064000, Aqcoe1G123800, Aqcoe5G294400, Aqcoe3G236100, Aqcoe7G173500, Aqcoe3G410100, Aqcoe1G042000, Aqcoe4G238500, Aqcoe2G128400,
Aqcoe7G196400, Aqcoe5G362700, Aqcoe4G045900, Aqcoe6G074300, Aqcoe1G439300, Aqcoe4G295200, Aqcoe4G273300, Aqcoe3G143500, Aqcoe6G010900, Aqcoe2G247200, Aqcoe7G162800, Aqcoe1G066100, Aqcoe3G084400, Aqcoe7G132900, Aqcoe6G217400, Aqcoe5G133800, Aqcoe7G014100, Aqcoe2G196000, Aqcoe2G152200, Aqcoe5G013100, Aqcoe3G388000, Aqcoe7G153600, Aqcoe6G108100, Aqcoe2G311400, Aqcoe6G300700,
Aqcoe5G020200, Aqcoe1G373100, Aqcoe3G228400, Aqcoe5G301000, Aqcoe1G294300, Aqcoe6G121600, Aqcoe2G037800, Aqcoe5G254400, Aqcoe4G006900, Aqcoe7G102300, Aqcoe5G123700, Aqcoe6G215700, Aqcoe1G473200, Aqcoe6G060500, Aqcoe1G387200, Aqcoe5G020900, Aqcoe2G423200, Aqcoe7G002400, Aqcoe7G117400, Aqcoe1G310700, Aqcoe7G093600, Aqcoe1G115800, Aqcoe2G413100, Aqcoe0418s0001, Aqcoe3G087700,
Aqcoe1G348600, Aqcoe1G358700, Aqcoe3G123400, Aqcoe4G032300, Aqcoe6G317600, Aqcoe6G211600, Aqcoe0017s0013, Aqcoe5G476900, Aqcoe5G117300, Aqcoe5G052000, Aqcoe2G309600, Aqcoe6G077200, Aqcoe3G063100, Aqcoe4G203100, Aqcoe2G010200, Aqcoe7G171300, Aqcoe3G373600, Aqcoe2G220100, Aqcoe5G292200, Aqcoe6G243300, Aqcoe2G058500, Aqcoe2G089400, Aqcoe5G290100, Aqcoe5G162000, Aqcoe5G288700,
Aqcoe2G122900, Aqcoe5G183600, Aqcoe0082s0004, Aqcoe3G333400, Aqcoe7G413300, Aqcoe1G287200, Aqcoe4G027200, Aqcoe3G179900, Aqcoe5G046400, Aqcoe7G319800, Aqcoe3G417000, Aqcoe1G361000, Aqcoe3G144500, Aqcoe4G290100, Aqcoe7G119400, Aqcoe4G289400, Aqcoe1G461200, Aqcoe1G395300, Aqcoe2G410700, Aqcoe6G258700, Aqcoe6G299400, Aqcoe4G031900, Aqcoe6G173700, Aqcoe2G401300, Aqcoe1G247600,
Aqcoe4G301900, Aqcoe3G159900, Aqcoe7G280300, Aqcoe1G089100, Aqcoe6G163700, Aqcoe4G111500, Aqcoe1G294400, Aqcoe5G227800, Aqcoe7G202300, Aqcoe1G015500, Aqcoe2G307000, Aqcoe2G291800, Aqcoe2G266200, Aqcoe4G128900, Aqcoe5G244200, Aqcoe6G080000, Aqcoe3G139700, Aqcoe4G031000, Aqcoe3G197000, Aqcoe7G106100, Aqcoe6G298200, Aqcoe3G060600, Aqcoe4G134600, Aqcoe6G235300, Aqcoe4G030500,
Aqcoe2G318200, Aqcoe7G151000, Aqcoe5G117800, Aqcoe3G284700, Aqcoe6G294700, Aqcoe1G349200, Aqcoe2G269600, Aqcoe3G024300, Aqcoe2G328000, Aqcoe2G394600, Aqcoe6G143100, Aqcoe6G133900, Aqcoe1G131900, Aqcoe1G442000, Aqcoe7G279200, Aqcoe2G357300, Aqcoe2G204000, Aqcoe2G271100, Aqcoe1G452400, Aqcoe2G001600, Aqcoe4G193500, Aqcoe1G430100, Aqcoe5G378600, Aqcoe7G412400, Aqcoe2G112400,
Aqcoe4G314200, Aqcoe7G076900, Aqcoe3G358600, Aqcoe5G370500, Aqcoe7G438900, Aqcoe2G132200, Aqcoe1G293800, Aqcoe7G003400, Aqcoe1G406100, Aqcoe4G023900, Aqcoe4G139500, Aqcoe3G349100, Aqcoe2G063100, Aqcoe7G212500, Aqcoe4G082400, Aqcoe1G207400, Aqcoe5G214600, Aqcoe5G002200, Aqcoe4G277800, Aqcoe5G109600, Aqcoe2G115500, Aqcoe7G110600, Aqcoe4G083500, Aqcoe0011s0003, Aqcoe5G102000,
Aqcoe6G267500, Aqcoe6G092500, Aqcoe3G397200, Aqcoe6G326100, Aqcoe7G365900, Aqcoe2G338100, Aqcoe5G217100, Aqcoe3G064400, Aqcoe5G022100, Aqcoe4G011500, Aqcoe3G374100, Aqcoe7G163000, Aqcoe7G016600, Aqcoe6G115800, Aqcoe2G040000, Aqcoe2G205800, Aqcoe5G104600, Aqcoe7G258500, Aqcoe5G382900, Aqcoe1G470700, Aqcoe3G162400, Aqcoe2G329800, Aqcoe3G157300, Aqcoe6G047800, Aqcoe1G491900,
Aqcoe6G252800, Aqcoe6G192100, Aqcoe1G254500, Aqcoe3G274100, Aqcoe3G167500, Aqcoe7G043900, Aqcoe6G147600, Aqcoe5G000900, Aqcoe6G210200, Aqcoe3G016300, Aqcoe4G216500, Aqcoe4G235000, Aqcoe7G361200, Aqcoe7G026300, Aqcoe1G220100, Aqcoe1G080800, Aqcoe3G251300, Aqcoe2G052800, Aqcoe1G109100, Aqcoe3G291600, Aqcoe4G195900, Aqcoe1G264800, Aqcoe1G227100, Aqcoe4G273100, Aqcoe7G263000,
Aqcoe3G404400, Aqcoe3G419700, Aqcoe6G301800, Aqcoe6G158300, Aqcoe2G386500, Aqcoe5G043400, Aqcoe7G434500, Aqcoe5G449100, Aqcoe1G494400, Aqcoe1G121800, Aqcoe2G355600, Aqcoe7G000700, Aqcoe4G118100, Aqcoe1G385000, Aqcoe6G316900, Aqcoe3G350400, Aqcoe5G215800, Aqcoe1G292400, Aqcoe1G414200, Aqcoe3G342800, Aqcoe1G008100, Aqcoe4G257400, Aqcoe1G057200, Aqcoe0131s0001, Aqcoe7G286500,
Aqcoe1G417200, Aqcoe3G427900, Aqcoe7G270200, Aqcoe3G295400, Aqcoe2G142900, Aqcoe2G402500, Aqcoe3G032900, Aqcoe3G283600, Aqcoe1G423300, Aqcoe3G141600, Aqcoe6G093000, Aqcoe1G367100, Aqcoe7G307000, Aqcoe7G087900, Aqcoe6G204300, Aqcoe7G078800, Aqcoe3G392200, Aqcoe6G041500, Aqcoe7G176100, Aqcoe5G305200, Aqcoe4G073100, Aqcoe7G082600, Aqcoe7G433300, Aqcoe6G126300, Aqcoe5G014200,
Aqcoe7G126400, Aqcoe2G025000, Aqcoe2G323800, Aqcoe7G288700, Aqcoe1G001300, Aqcoe3G027300, Aqcoe3G356000, Aqcoe7G030300, Aqcoe3G444800, Aqcoe3G369600, Aqcoe6G108600, Aqcoe7G385400, Aqcoe5G397500, Aqcoe3G015200, Aqcoe1G318700, Aqcoe4G016600, Aqcoe7G037000, Aqcoe7G216400, Aqcoe3G122400, Aqcoe1G326300, Aqcoe7G135000, Aqcoe1G129200, Aqcoe1G297600, Aqcoe2G390000, Aqcoe3G008800,
Aqcoe1G502700, Aqcoe7G060900, Aqcoe2G281000, Aqcoe5G223200, Aqcoe5G062600, Aqcoe6G121200, Aqcoe5G124600, Aqcoe2G410400, Aqcoe1G072600, Aqcoe4G168000, Aqcoe5G340300, Aqcoe1G093200, Aqcoe5G215700, Aqcoe3G272000, Aqcoe1G300100, Aqcoe6G053400, Aqcoe6G132800, Aqcoe1G303800, Aqcoe3G034200, Aqcoe2G100400, Aqcoe0021s0001, Aqcoe2G213400, Aqcoe2G167500, Aqcoe2G042300, Aqcoe5G120000,
Aqcoe7G217600, Aqcoe5G125900, Aqcoe0571s0002, Aqcoe2G244900, Aqcoe2G225600, Aqcoe5G165400, Aqcoe1G191100, Aqcoe7G056000, Aqcoe7G340900, Aqcoe2G428600, Aqcoe5G389400, Aqcoe5G195200, Aqcoe5G327300, Aqcoe1G230300, Aqcoe5G099900, Aqcoe4G233500, Aqcoe3G019400, Aqcoe1G129400, Aqcoe6G306100, Aqcoe7G237700, Aqcoe6G042900, Aqcoe2G296700, Aqcoe6G189000, Aqcoe3G283100, Aqcoe3G311700,
Aqcoe3G015900, Aqcoe7G083700, Aqcoe6G278200, Aqcoe3G395500, Aqcoe5G003200, Aqcoe1G347400, Aqcoe6G214200, Aqcoe6G138300, Aqcoe6G189200, Aqcoe4G042200, Aqcoe0492s0001, Aqcoe1G198300, Aqcoe6G088200, Aqcoe5G287800, Aqcoe7G099900, Aqcoe3G257200, Aqcoe2G031400, Aqcoe5G033400, Aqcoe5G321100, Aqcoe2G141700, Aqcoe7G156400, Aqcoe3G425900, Aqcoe3G006600, Aqcoe3G085000, Aqcoe5G091000,
Aqcoe5G342400, Aqcoe5G298800, Aqcoe2G238500, Aqcoe5G159400, Aqcoe7G202900, Aqcoe3G280000, Aqcoe4G037600, Aqcoe6G178100, Aqcoe2G175400, Aqcoe1G204100, Aqcoe3G264300, Aqcoe3G198600, Aqcoe4G069000, Aqcoe6G022600, Aqcoe1G236500, Aqcoe6G281500, Aqcoe1G394800, Aqcoe6G079600, Aqcoe1G428200, Aqcoe1G477400, Aqcoe4G018700, Aqcoe1G389800, Aqcoe6G266400, Aqcoe7G018400, Aqcoe6G106600,
Aqcoe7G281400, Aqcoe7G206400, Aqcoe4G224900, Aqcoe5G208400, Aqcoe2G406300, Aqcoe6G005300, Aqcoe3G207000, Aqcoe4G030300, Aqcoe2G276900, Aqcoe5G012200, Aqcoe5G413400, Aqcoe1G332900, Aqcoe6G081600, Aqcoe1G452100, Aqcoe7G289800, Aqcoe1G502900, Aqcoe6G257800, Aqcoe2G389300, Aqcoe3G324500, Aqcoe1G260400, Aqcoe2G272400, Aqcoe3G353100, Aqcoe5G475700, Aqcoe6G075300, Aqcoe2G390300,
Aqcoe4G022800, Aqcoe4G244300, Aqcoe3G332100, Aqcoe6G035000, Aqcoe2G267700, Aqcoe4G113200, Aqcoe1G151500, Aqcoe3G418500, Aqcoe7G061800, Aqcoe5G293600, Aqcoe7G406500, Aqcoe5G472500, Aqcoe2G224600, Aqcoe3G432500, Aqcoe6G258800, Aqcoe5G209500, Aqcoe1G460700, Aqcoe5G219700, Aqcoe6G328700, Aqcoe1G119700, Aqcoe5G450000, Aqcoe5G237900, Aqcoe1G340800, Aqcoe5G311100, Aqcoe1G036800,
Aqcoe3G017100, Aqcoe3G396900, Aqcoe7G227700, Aqcoe7G232500, Aqcoe7G351600, Aqcoe1G065200, Aqcoe2G193400, Aqcoe5G415500, Aqcoe4G159100, Aqcoe2G222900, Aqcoe1G023200, Aqcoe5G359100, Aqcoe2G340000, Aqcoe6G236000, Aqcoe3G332200, Aqcoe2G435200, Aqcoe3G326200, Aqcoe3G142600, Aqcoe6G247900, Aqcoe6G296000, Aqcoe7G035800, Aqcoe6G150500, Aqcoe5G301600, Aqcoe3G302900, Aqcoe6G201700,
Aqcoe4G110300, Aqcoe2G044800, Aqcoe1G079100, Aqcoe2G181800, Aqcoe6G328200, Aqcoe5G270500, Aqcoe6G304800, Aqcoe1G470300, Aqcoe3G428800, Aqcoe2G324600, Aqcoe1G340900, Aqcoe1G302200, Aqcoe1G161800, Aqcoe1G423900, Aqcoe1G187300, Aqcoe1G272100, Aqcoe3G325800, Aqcoe3G094700, Aqcoe5G425700, Aqcoe5G400100, Aqcoe2G136700, Aqcoe6G003400, Aqcoe1G257100, Aqcoe5G278900, Aqcoe2G300400,
Aqcoe7G289500, Aqcoe6G204800, Aqcoe5G401900, Aqcoe3G305500, Aqcoe5G102100, Aqcoe1G252800, Aqcoe4G010800, Aqcoe7G076100, Aqcoe6G024700, Aqcoe3G073700, Aqcoe1G452800, Aqcoe1G190900, Aqcoe5G361100, Aqcoe7G331800, Aqcoe6G286100, Aqcoe4G196100, Aqcoe2G186100, Aqcoe5G028800, Aqcoe7G286700, Aqcoe7G079900, Aqcoe6G002600, Aqcoe3G204400, Aqcoe6G328300, Aqcoe5G064000, Aqcoe2G017700,
Aqcoe6G011600, Aqcoe2G085300, Aqcoe3G247900, Aqcoe1G107800, Aqcoe4G050500, Aqcoe5G359500, Aqcoe7G375400, Aqcoe1G386300, Aqcoe7G156700, Aqcoe5G321000, Aqcoe4G040700, Aqcoe3G190100, Aqcoe4G258900, Aqcoe7G293800, Aqcoe1G209900, Aqcoe2G389200, Aqcoe5G348800, Aqcoe3G296200, Aqcoe7G280200, Aqcoe2G084000, Aqcoe5G319100, Aqcoe1G471200, Aqcoe5G241700, Aqcoe3G375100, Aqcoe4G254900,
Aqcoe6G036800, Aqcoe5G213900, Aqcoe4G281400, Aqcoe1G219900, Aqcoe7G398600, Aqcoe5G192300, Aqcoe5G408400, Aqcoe0203s0001, Aqcoe4G016700, Aqcoe4G163700, Aqcoe6G048100, Aqcoe3G257900, Aqcoe4G205900, Aqcoe6G281800, Aqcoe2G392800, Aqcoe2G271800, Aqcoe1G391300, Aqcoe1G435600, Aqcoe7G101100, Aqcoe3G439500, Aqcoe5G289500, Aqcoe1G165100, Aqcoe1G077400, Aqcoe3G348200, Aqcoe5G367000,
Aqcoe1G262500, Aqcoe3G032600, Aqcoe1G204600, Aqcoe1G314800, Aqcoe7G230000, Aqcoe3G243200, Aqcoe3G400500, Aqcoe5G005400, Aqcoe7G120300, Aqcoe2G049800, Aqcoe1G380300, Aqcoe6G087300, Aqcoe6G136600, Aqcoe4G080700, Aqcoe7G322500, Aqcoe2G411600, Aqcoe7G007200, Aqcoe1G213600, Aqcoe7G322600, Aqcoe4G149100, Aqcoe5G460500, Aqcoe5G207900, Aqcoe7G218600, Aqcoe2G142800, Aqcoe6G200000,
Aqcoe1G367500, Aqcoe5G235700, Aqcoe5G455700, Aqcoe3G281100, Aqcoe1G355900, Aqcoe4G137100, Aqcoe7G070100, Aqcoe6G191200, Aqcoe6G062000, Aqcoe5G321800, Aqcoe1079s0001, Aqcoe5G015700, Aqcoe2G033200, Aqcoe7G188400, Aqcoe1G187800, Aqcoe7G355200, Aqcoe3G164800, Aqcoe5G471000, Aqcoe4G010200, Aqcoe1G396200, Aqcoe5G370900, Aqcoe2G133200, Aqcoe3G322200, Aqcoe2G104100, Aqcoe1G091600

Regulon: Aqcoe3G421100 targets
